Organism: Flaviaestuariibacter flavus. Proteins placed by automatic annotation (unreviewed entries).

Member: glycine hydroxymethyltransferase (EC 2.1.2.1). Genes: glyA (EPD60_11340, A0A4R1BC15)
  (6R)-5,10-methylene-5,6,7,8-tetrahydrofolate + glycine + H2O = (6S)-5,6,7,8-tetrahydrofolate + L-serine [RHEA:15481]
Member: methylenetetrahydrofolate reductase (NADH) (EC 1.5.1.54); methylenetetrahydrofolate reductase [NAD(P)H] (EC 1.5.1.20). Genes: metF (EPD60_08415, A0A4R1BAS9)
  (6S)-5-methyl-5,6,7,8-tetrahydrofolate + NAD(+) = (6R)-5,10-methylene-5,6,7,8-tetrahydrofolate + NADH + H(+) [RHEA:19821]
Member: methenyltetrahydrofolate cyclohydrolase (EC 3.5.4.9); methylenetetrahydrofolate dehydrogenase (NADP(+)) (EC 1.5.1.5). Genes: folD (EPD60_13460, A0A4R1B6N6)
  (6R)-5,10-methenyltetrahydrofolate + H2O = (6R)-10-formyltetrahydrofolate + H(+) [RHEA:23700]
  (6R)-5,10-methylene-5,6,7,8-tetrahydrofolate + NADP(+) = (6R)-5,10-methenyltetrahydrofolate + NADPH [RHEA:22812]

Pathway: tetrahydrofolate interconversion (one-carbon metabolism) in Flaviaestuariibacter flavus.
